A KEGG organism pathway
Organism: Pikeienuella piscinae (Prokaryotes > Bacteria > Alphaproteobacteria > Pikeienuella)
Genes are placed on KEGG's reference pathway by orthology. The organism may not use every step.

Interactions and regulation (reference wiring, genes placed by orthology)
Key: -> activation, -| inhibition, => induced expression, =| repressed expression, --- binding, -+- dissociation, ..> indirect effect, -/- lost interaction, ... state change.
G5B40_12235 [acrA]/G5B40_15925 [acrA] --- G5B40_12230 [acrB]/G5B40_15920 [acrB]/G5B40_12240 [acrB]
the complex of G5B40_12235 [acrA]/G5B40_15925 [acrA] + G5B40_12230 [acrB]/G5B40_15920 [acrB]/G5B40_12240 [acrB] --- G5B40_07815 [tolC]

Genes
G5B40_07765: AMIN domain-containing protein [K01448; EC 3.5.1.28]
G5B40_01970: DegQ family serine endoprotease [K04771; EC 3.4.21.107]
G5B40_03610: DegQ family serine endoprotease [K04771; EC 3.4.21.107]
G5B40_12235: efflux RND transporter periplasmic adaptor subunit [K03585]
G5B40_15925: efflux RND transporter periplasmic adaptor subunit [K03585]
G5B40_12230: efflux RND transporter permease subunit [K18138]
G5B40_15920: multidrug efflux RND transporter permease subunit [K18138]
G5B40_12240: multidrug efflux RND transporter permease subunit [K18138]
G5B40_07815: TolC family outer membrane protein [K12340]

This pathway is Cationic antimicrobial peptide (CAMP) resistance - Pikeienuella piscinae.
KEGG pathway hdh01503
Class: Human Diseases > Drug resistance: antimicrobial

Cationic antimicrobial peptides (CAMPs) play an important role in host defense against microbial infection and are key components of the innate immune response. These are found among all classes of life ranging from prokaryotes to humans. In addition to the natural peptides, thousands of synthetic variants have been produced. CAMPs weaken the integrity of the bacterial inner and outer membranes and subsequently kill bacterial cells. On the other hand, bacteria have developed a number of mechanisms against CAMPs. These resistance mechanisms include decreased affinity to CAMPs by substitution of anionic cell surface constituents with cationic molecules; biosynthesis and crosslinking of cell envelope components; external trapping mechanisms that bind or neutralize the CAMPs by direct secretion of proteins, or the release of CAMPs binding molecules from the host cell surface; membrane efflux pumps; and production of peptidases.
